Aminoacyl-tRNA biosynthesis - Metamycoplasma phocicerebrale
KEGG pathway mphc00970
Organism: Metamycoplasma phocicerebrale (Prokaryotes > Bacteria > Mycoplasmatota > Metamycoplasma)
The steps and any description are KEGG's general ones. This genome's genes are matched to them by orthology.
Class: Genetic Information Processing > Translation

Reactions:
- L-Tyrosine => L-Tyrosyl-tRNA(Tyr). ATP + L-Tyrosine + tRNA(Tyr) <=> AMP + Diphosphate + L-Tyrosyl-tRNA(Tyr) (R02918, EC 6.1.1.1). Catalysed by tyrosyl-tRNA synthetase: DMC14_003175.
- L-Alanine => L-Alanyl-tRNA. ATP + L-Alanine + tRNA(Ala) <=> AMP + Diphosphate + L-Alanyl-tRNA (R03038, EC 6.1.1.7). Catalysed by alanyl-tRNA synthetase: alaS (DMC14_000105).
- L-Arginine => L-Arginyl-tRNA(Arg). ATP + L-Arginine + tRNA(Arg) <=> AMP + Diphosphate + L-Arginyl-tRNA(Arg) (R03646, EC 6.1.1.19). Catalysed by arginyl-tRNA synthetase: DMC14_001400.
- L-Asparagine => L-Asparaginyl-tRNA(Asn). ATP + L-Asparagine + tRNA(Asn) <=> AMP + Diphosphate + L-Asparaginyl-tRNA(Asn) (R03648, EC 6.1.1.22). Catalysed by asparaginyl-tRNA synthetase: asnS (DMC14_003040).
- L-Asparaginyl-tRNA(Asn) => L-Aspartyl-tRNA(Asn). L-Asparaginyl-tRNA(Asn) + L-Glutamate + Orthophosphate + ADP <=> L-Aspartyl-tRNA(Asn) + L-Glutamine + ATP + H2O (R04212, EC 6.3.5.6). Catalysed by aspartyl-tRNA(Asn)/glutamyl-tRNA(Gln) amidotransferase subunit A: gatA (DMC14_000550); aspartyl-tRNA(Asn)/glutamyl-tRNA(Gln) amidotransferase subunit B: gatB (DMC14_000555); aspartyl-tRNA(Asn)/glutamyl-tRNA(Gln) amidotransferase subunit C: DMC14_000545.
- L-Cysteine => L-Cysteinyl-tRNA(Cys). ATP + L-Cysteine + tRNA(Cys) <=> AMP + Diphosphate + L-Cysteinyl-tRNA(Cys) (R03650, EC 6.1.1.16). Catalysed by cysteinyl-tRNA synthetase: DMC14_001410.
- L-Glutamate => L-Glutamyl-tRNA(Gln). ATP + L-Glutamate + tRNA(Gln) <=> AMP + Diphosphate + L-Glutamyl-tRNA(Gln) (R03651, EC 6.1.1.24). Catalysed by nondiscriminating glutamyl-tRNA synthetase: DMC14_002990.
- Glutaminyl-tRNA => L-Glutamyl-tRNA(Gln). Glutaminyl-tRNA + L-Glutamate + Orthophosphate + ADP <=> L-Glutamyl-tRNA(Gln) + L-Glutamine + ATP + H2O (R03905, EC 6.3.5.7). Catalysed by aspartyl-tRNA(Asn)/glutamyl-tRNA(Gln) amidotransferase subunit A: gatA; aspartyl-tRNA(Asn)/glutamyl-tRNA(Gln) amidotransferase subunit B: gatB; aspartyl-tRNA(Asn)/glutamyl-tRNA(Gln) amidotransferase subunit C: DMC14_000545.
- Glycine => Glycyl-tRNA(Gly). ATP + Glycine + tRNA(Gly) <=> AMP + Diphosphate + Glycyl-tRNA(Gly) (R03654, EC 6.1.1.14). Catalysed by glycyl-tRNA synthetase: DMC14_001890.
- L-Histidine => L-Histidyl-tRNA(His). ATP + L-Histidine + tRNA(His) <=> AMP + Diphosphate + L-Histidyl-tRNA(His) (R03655, EC 6.1.1.21). Catalysed by histidyl-tRNA synthetase: DMC14_001745.
- L-Isoleucine => L-Isoleucyl-tRNA(Ile). ATP + L-Isoleucine + tRNA(Ile) <=> AMP + Diphosphate + L-Isoleucyl-tRNA(Ile) (R03656, EC 6.1.1.5). Catalysed by isoleucyl-tRNA synthetase: ileS (DMC14_001145).
- L-Leucine => L-Leucyl-tRNA. ATP + L-Leucine + tRNA(Leu) <=> AMP + Diphosphate + L-Leucyl-tRNA (R03657, EC 6.1.1.4). Catalysed by leucyl-tRNA synthetase: DMC14_001140.
- L-Lysine => L-Lysyl-tRNA. ATP + L-Lysine + tRNA(Lys) <=> AMP + Diphosphate + L-Lysyl-tRNA (R03658, EC 6.1.1.6). Catalysed by lysyl-tRNA synthetase, class II: lysS (DMC14_002435).
- L-Methionine => L-Methionyl-tRNA. ATP + L-Methionine + tRNA(Met) <=> AMP + Diphosphate + L-Methionyl-tRNA (R03659, EC 6.1.1.10). Catalysed by methionyl-tRNA synthetase: DMC14_000060.
- L-Methionyl-tRNA + 10-Formyltetrahydrofolate <=> Tetrahydrofolate + N-Formylmethionyl-tRNA (R03940, EC 2.1.2.9). Catalysed by methionyl-tRNA formyltransferase: fmt (DMC14_002705).
- L-Phenylalanine => L-Phenylalanyl-tRNA(Phe). ATP + L-Phenylalanine + tRNA(Phe) <=> AMP + Diphosphate + L-Phenylalanyl-tRNA(Phe) (R03660, EC 6.1.1.20). Catalysed by phenylalanyl-tRNA synthetase alpha chain: pheS (DMC14_001570); phenylalanyl-tRNA synthetase beta chain: DMC14_001565.
- L-Proline => L-Prolyl-tRNA(Pro). ATP + L-Proline + tRNA(Pro) <=> AMP + Diphosphate + L-Prolyl-tRNA(Pro) (R03661, EC 6.1.1.15). Catalysed by prolyl-tRNA synthetase: DMC14_002860.
- L-Serine => L-Seryl-tRNA(Ser). ATP + L-Serine + tRNA(Ser) <=> AMP + Diphosphate + L-Seryl-tRNA(Ser) (R03662, EC 6.1.1.11). Catalysed by seryl-tRNA synthetase: serS (DMC14_002805).
- L-Threonine => L-Threonyl-tRNA(Thr). ATP + L-Threonine + tRNA(Thr) <=> AMP + Diphosphate + L-Threonyl-tRNA(Thr) (R03663, EC 6.1.1.3). Catalysed by threonyl-tRNA synthetase: DMC14_001230.
- L-Tryptophan => L-Tryptophanyl-tRNA(Trp). ATP + L-Tryptophan + tRNA(Trp) <=> AMP + Diphosphate + L-Tryptophanyl-tRNA(Trp) (R03664, EC 6.1.1.2). Catalysed by tryptophanyl-tRNA synthetase: trpS (DMC14_001225).
- L-Valine => L-Valyl-tRNA(Val). ATP + L-Valine + tRNA(Val) <=> AMP + Diphosphate + L-Valyl-tRNA(Val) (R03665, EC 6.1.1.9). Catalysed by valyl-tRNA synthetase: DMC14_000570.
- L-Aspartate => L-Aspartyl-tRNA(Asp). tRNA(Asp) + L-Aspartate + ATP <=> L-Aspartyl-tRNA(Asp) + Diphosphate + AMP (R05577, EC 6.1.1.12). Catalysed by aspartyl-tRNA synthetase: aspS (DMC14_001750).
- L-Glutamate => L-Glutamyl-tRNA(Glu). tRNA(Glu) + L-Glutamate + ATP <=> L-Glutamyl-tRNA(Glu) + Diphosphate + AMP (R05578, EC 6.1.1.24). Catalysed by nondiscriminating glutamyl-tRNA synthetase: DMC14_002990.
- L-Serine => L-Seryl-tRNA(Sec). ATP + L-Serine + tRNA(Sec) <=> AMP + Diphosphate + L-Seryl-tRNA(Sec) (R08218, EC 6.1.1.11). Catalysed by seryl-tRNA synthetase: serS.

Other genes on the map:
- DMC14_000695: tRNA-Ala [K14218]
- DMC14_000605: tRNA-Arg [K14219]
- DMC14_03285: tRNA-Arg [K14219]
- DMC14_001985: tRNA-Asn [K14220]
- DMC14_000720: tRNA-Asp [K14221]
- DMC14_000600: tRNA-Cys [K14222]
- DMC14_001135: tRNA-Gln [K14223]
- DMC14_001990: tRNA-Glu [K14224]
- DMC14_003265: tRNA-Gly [K14225]
- DMC14_003260: tRNA-Gly [K14225]
- DMC14_002340: tRNA-His [K14226]
- DMC14_001940: tRNA-Ile [K14227]
- DMC14_001025: tRNA-Leu [K14228]
- DMC14_002000: tRNA-Leu [K14228]
- DMC14_001335: tRNA-Leu [K14228]
- DMC14_001020: tRNA-Lys [K14229]
- DMC14_002400: tRNA-Lys [K14229]
- DMC14_000700: tRNA-Met [K14230]
- DMC14_000705: tRNA-Met [K14230]
- DMC14_000715: tRNA-Met [K14230]
- DMC14_000725: tRNA-Phe [K14231]
- DMC14_000690: tRNA-Pro [K14232]
- DMC14_000710: tRNA-Ser [K14233]
- DMC14_001375: tRNA-Ser [K14233]
- DMC14_002005: tRNA-Thr [K14234]
- DMC14_001980: tRNA-Thr [K14234]
- DMC14_001660: tRNA-Thr [K14234]
- DMC14_000380: tRNA-Trp [K14235]
- DMC14_001130: tRNA-Tyr [K14236]
- DMC14_001995: tRNA-Val [K14237]
- DMC14_001665: tRNA-Trp [K14238]
